XMP biosynthesis via de novo pathway in Bradyrhizobium sacchari

Class: Purine metabolism. Proteins placed by automatic annotation (unreviewed entries).

Sub-pathway: XMP from IMP
Step 1 of 1: IMP dehydrogenase (EC 1.1.1.205). Genes: guaB (FBZ95_101754, A0A560KU97)
  IMP + NAD(+) + H2O = XMP + NADH + H(+) [RHEA:11708]
